Ligand: shf
Organism: Drosophila melanogaster
Protein name: Protein shifted

Receptors in cell-cell communication lists:
1. drl (Inactive tyrosine-protein kinase Drl): listed by FlyPhoneDB2; other; moderate rank; prediction